Riboflavin/FAD biosynthesis in Marvinbryantia formatexigens DSM 14469

Genome GCF_025148285.1 (Clostridia); 3 of 12 orthologous groups present.

- RibD2, 5-amino-6-(5-phosphoribosylamino)uracil reductase (COG1985; EC 1.1.1.193): NQ534_RS04755 (WP_040782225.1, 126 aa), NQ534_RS07180 (WP_006863622.1, 226 aa), NQ534_RS08220 (WP_006860712.1, 235 aa)
- RibF1, FAD synthase (COG0196; EC 2.7.7.2): NQ534_RS03040 (WP_006864598.1, 317 aa)
- RibL, FAD synthase (COG0615; EC 2.7.7.2): NQ534_RS17295 (WP_006862463.1, 143 aa)
Not found in this genome: ribA (COG0807), gch3 (COG2429), ArfB (COG1402), RibD1 (COG0117), RibB (COG0108), RibE (COG0054), RibC (COG0307), RibCA (COG1731), RifK (COG1339)
